# Nutrient uptake > nitrogen assimilation > nitrate uptake system

Organism: Coffea canephora
Source: MapMan bin assignment (PLAZA 5.0)

Nutrient uptake > nitrogen assimilation > nitrate uptake system > nitrate transceptor (NRT1.1) (1):
- Cc08_g12800

Nutrient uptake > nitrogen assimilation > nitrate uptake system > signalling factor (NRG2) (1):
- Cc02_g25100

Nutrient uptake > nitrogen assimilation > nitrate uptake system > transcriptional repressor (NIGT) (1):
Cc11_g10520

Nutrient uptake > nitrogen assimilation > nitrate uptake system > nitrate-CPK-NLP signalling network (2):
- Cc04_g15840
- Cc08_g16400

Nutrient uptake > nitrogen assimilation > nitrate uptake system > nitrate transporter (NRT2) (3):
- Cc01_g10620
- Cc01_g10640
- Cc11_g15480

Nutrient uptake > nitrogen assimilation > nitrate uptake system > regulatory factor (NRT3) (2):
- Cc04_g11360
- Cc04_g11370

Identifier: 25.1.2
Parent bin: Nutrient uptake > nitrogen assimilation
Child terms with annotated genes: Nutrient uptake > nitrogen assimilation > nitrate uptake system > nitrate transceptor (NRT1.1) (1); Nutrient uptake > nitrogen assimilation > nitrate uptake system > signalling factor (NRG2) (1); Nutrient uptake > nitrogen assimilation > nitrate uptake system > transcriptional repressor (NIGT) (1); Nutrient uptake > nitrogen assimilation > nitrate uptake system > nitrate-CPK-NLP signalling network (2); Nutrient uptake > nitrogen assimilation > nitrate uptake system > nitrate transporter (NRT2) (3); Nutrient uptake > nitrogen assimilation > nitrate uptake system > regulatory factor (NRT3) (2)
